fwgem Scytosiphon promiscuus MALE: folate transformations II
Organism: Scytosiphon promiscuus
8 reactions and 15 genes.

reaction | equation | compartment | EC | gene rule | PMID
5-Formyltetrahydrofolate cyclo-ligase (ADP-forming) | a (6S)-5-formyltetrahydrofolate + ATP => a 5,10-methenyltetrahydrofolate + ADP + phosphate | cytosol | - | S_promiscuus_M_contig2_5399_1 | -
5,10-Methenyltetrahydrofolate 5-hydrolase(decyclizing) | a 5,10-methenyltetrahydrofolate + H2O <=> an N10-formyltetrahydrofolate + H+ | cytosol | - | (S_promiscuus_M_contig4_12437_1) or (S_promiscuus_M_contig38_11764_1) or (S_promiscuus_M_contig5_14836_1) or (S_promiscuus_M_contig11_1699_1) | -
5,10-methylenetetrahydrofolate:NADP+ oxidoreductase | a 5,10-methylenetetrahydrofolate + NADP+ <=> a 5,10-methenyltetrahydrofolate + NADPH | cytosol | - | (S_promiscuus_M_contig4_12437_1) or (S_promiscuus_M_contig38_11764_1) or (S_promiscuus_M_contig5_14836_1) or (S_promiscuus_M_contig11_1699_1) | -
5-Methyltetrahydrofolate:L-homocysteine S-methyltransferase | a 5-methyltetrahydrofolate + L-homocysteine => L-methionine + a tetrahydrofolate | cytosol | - | S_promiscuus_M_contig3_9488_1 | -
Formate:tetrahydrofolate ligase (ADP-forming) | a tetrahydrofolate + ATP + formate => an N10-formyltetrahydrofolate + ADP + phosphate | cytosol | - | (S_promiscuus_M_contig38_11764_1) or (S_promiscuus_M_contig4_12437_1) or (S_promiscuus_M_contig5_14836_1) or (S_promiscuus_M_contig11_1699_1) | -
5,10-Methylenetetrahydrofolate:glycine hydroxymethyltransferase | L-serine + a tetrahydrofolate <=> glycine + a 5,10-methylenetetrahydrofolate + H2O | cytosol | - | (S_promiscuus_M_contig4_12248_1) or (S_promiscuus_M_contig56_15695_1) or (S_promiscuus_M_contig26_7518_1) or (S_promiscuus_M_contig26_7518_1 and S_promiscuus_M_contig56_15695_1) | -
5,10-Methylenetetrahydrofolate:dUMP C-methyltransferase | a 5,10-methylenetetrahydrofolate + dUMP => dTMP + a 7,8-dihydrofolate | cytosol | - | (S_promiscuus_M_contig5_14627_1) or (S_promiscuus_M_contig31_10100_1) or (S_promiscuus_M_contig13_2392_1) or (S_promiscuus_M_contig15_3308_1) or (S_promiscuus_M_contig2_5006_1) | -
5,6,7,8-Tetrahydrofolate:NADP+ oxidoreductase | a 7,8-dihydrofolate + NADPH + H+ => a tetrahydrofolate + NADP+ | cytosol | - | (S_promiscuus_M_contig13_2392_1) or (S_promiscuus_M_contig15_3207_1) or (S_promiscuus_M_contig5_14627_1) | -